# DNA damage response > mismatch repair (MMR) > MLH1-PMS1 heterodimer > component PMS1

Organism: Tripterygium wilfordii
Source: MapMan bin assignment (PLAZA 5.0)

Genes assigned to this bin (1):
- TWI59G1395

Identifier: 14.7.2.2
Parent bin: DNA damage response > mismatch repair (MMR) > MLH1-PMS1 heterodimer
